EMBL GEMs Hirschia baltica ATCC 49814: Alternate Carbon Metabolism
Organism: Hirschia baltica ATCC 49814
73 reactions and 61 genes.
The model file names no subsystems; reactions are grouped by the subsystem or pathway that their identifiers have in BiGG, VMH, KEGG or MetaCyc, so a group may be only a fragment of its pathway.

1. 2-dehydro-D-gluconate reductase (NADH) (2DGLCNRx)
   H+ + NADH + 2-Dehydro-D-gluconate → D-Gluconate + NAD+  (cytosol)
   Genes: WP_015828511.1

2. 5-dehydro-D-gluconate reductase (5DGLCNR), EC 1.1.1.69
   5-Dehydro-D-gluconate + H+ + NADPH ⇌ D-Gluconate + NADP+  (cytosol)
   Genes: WP_015828517.1

3. Gluconokinase (GNK), EC 2.7.1.12
   ATP + D-Gluconate → 6-Phospho-D-gluconate + ADP + H+  (cytosol)
   Genes: WP_015828534.1

4. 2-dehydro-D-gluconate reductase (NADPH) (2DGLCNRy), EC 1.1.1.215
   H+ + NADPH + 2-Dehydro-D-gluconate → D-Gluconate + NADP+  (cytosol)
   Genes: WP_015828511.1

5. Arabinose-5-phosphate isomerase (A5PISO), EC 5.3.1.13
   D-Ribulose 5-phosphate ⇌ D-Arabinose 5-phosphate  (cytosol)
   Genes: WP_012778246.1

6. N-acetylmuramate 6-phosphate hydrolase (ACM6PH), EC 4.2.1.126
   N-acetylmuramate 6-phosphate + H2O → N-Acetyl-D-glucosamine 6-phosphate + D-Lactate  (cytosol)

7. Alcohol dehydrogenase (glycerol) (ALCD19), EC 1.1.1.72
   D-Glyceraldehyde + H+ + NADH ⇌ Glycerol + NAD+  (cytosol)
   Genes: WP_015827325.1 or WP_015828688.1

8. Glycerol kinase (GLYK), EC 2.7.1.30
   ATP + Glycerol → ADP + Glycerol 3-phosphate + H+  (cytosol)
   Genes: WP_015828643.1

9. Glycerol-3-phosphate dehydrogenase (NADP) (G3PD2), EC 1.1.1.94
   Glycerol 3-phosphate + NADP+ ⇌ Dihydroxyacetone phosphate + H+ + NADPH  (cytosol)
   Genes: WP_012777935.1

10. Alkaline phosphatase (ALKP), EC 3.1.3.2
   Dihydroxyacetone phosphate + H2O → Dihydroxyacetone + Phosphate  (cytosol)
   Genes: WP_015826758.1

11. Alcohol dehydrogenase (butanol) (ALCD4), EC 1.1.1, 1.1.1.-
   NAD+ + Butanol ⇌ Butanal + H+ + NADH  (cytosol)
   Genes: WP_015827325.1

12. Aldehyde dehydrogenase (butanal, NAD) (ALDD4)
   Butanal + H2O + NAD+ → Butyrate (n-C4:0) + 2 H+ + NADH  (cytosol)
   Genes: WP_015828385.1

13. Butyraldehyde:ferredoxin oxidoreductase (BUTAFDOR)
   Butanal + H2O + Ferredoxin (oxidized form 4:2) ⇌ Butyrate (n-C4:0) + 3 H+ + Ferredoxin (reduced form 4:2)  (cytosol)

14. 4-methyl-2-oxopentaoate dehydrogenase (ferredoxin) (VOR1b)
   4-Methyl-2-oxopentanoate + CoA + Ferredoxin (oxidized form 4:2) ⇌ CO2 + H+ + Isovaleryl-CoA + Ferredoxin (reduced form 4:2)  (cytosol)

15. 3-methyl-2-oxopentanoate dehydrogenase (ferredoxin) (VOR3b)
   (S)-3-Methyl-2-oxopentanoate + CoA + Ferredoxin (oxidized form 4:2) ⇌ CO2 + H+ + 2-Methylbutanoyl-CoA + Ferredoxin (reduced form 4:2)  (cytosol)

16. 3-oxoacid CoA-transferase (Succinyl-CoA: 3-methylbutanoate) (OCOAT2r)
   Succinyl-CoA + 3-Methylbutanoic acid ⇌ Succinate + Isovaleryl-CoA  (cytosol)

17. Methylisocitrate lyase (MCITL2), EC 4.1.3.30
   Methylisocitrate ⇌ Pyruvate + Succinate  (cytosol)
   Genes: WP_015827342.1

18. 2-dehydro-3-deoxy-6-phosphogalactonate aldolase (DDPGALA), EC 4.1.2.55
   2-Dehydro-3-deoxy-D-galactonate 6-phosphate ⇌ Glyceraldehyde 3-phosphate + Pyruvate  (cytosol)
   Genes: WP_015828535.1

19. Aldehyde dehydrogenase (propanal, NADP) (ALDD3y)
   H2O + NADP+ + Propanal → 2 H+ + NADPH + Propionate (n-C3:0)  (cytosol)
   Genes: WP_015828567.1

20. Acetate-CoA ligase (ADP-forming) (ACCOAL), EC 6.2.1.13
   ATP + CoA + Propionate (n-C3:0) → ADP + Phosphate + Propanoyl-CoA  (cytosol)
   Genes: WP_015827155.1 or WP_015827517.1

21. 2-methylcitrate synthase (MCITS), EC 2.3.3.5
   H2O + Oxaloacetate + Propanoyl-CoA → 2-Methylcitrate + CoA + H+  (cytosol)

22. 2-methylcitrate dehydratase (MCITD), EC 4.2.1.79
   2-Methylcitrate → Cis-2-Methylaconitate + H2O  (cytosol)

23. 2-methylisocitrate dehydratase (MICITDr), EC 4.2.1.99
   Cis-2-Methylaconitate + H2O ⇌ Methylisocitrate  (cytosol)
   Genes: WP_012777952.1 or WP_015828528.1

24. Altronate hydrolase (ALTRH), EC 4.2.1.7
   D-Altronate → 2-Dehydro-3-deoxy-D-gluconate + H2O  (cytosol)
   Genes: WP_015828590.1

25. 2-dehydro-3-deoxygluconokinase (DDGLK), EC 2.7.1.45
   2-Dehydro-3-deoxy-D-gluconate + ATP → 2-Dehydro-3-deoxy-D-gluconate 6-phosphate + ADP + H+  (cytosol)
   Genes: WP_015828536.1

26. L-fucose isomerase (ARABDI), EC 5.3.1.3
   D Arabinose ⇌ D-Ribulose  (cytosol)
   Genes: WP_041301712.1

27. 3,5-cyclic-nucleotide phosphodiesterase (CDGUNPD)
   H2O + Cyclic diguanosine monophosphate → H+ + 5-Phosphoguanylyl(3->5)guanosine  (cytosol)
   Genes: WP_015826656.1 or WP_015827129.1 or WP_015827498.1 or WP_015827670.1 or WP_015828546.1 or WP_015828697.1

28. Deoxyribokinase (DRBK), EC 2.7.1.15
   ATP + Deoxyribose → 2-Deoxy-D-ribose 5-phosphate + ADP + H+  (cytosol)
   Genes: WP_041301610.1

29. Deoxyribose-phosphate aldolase (DRPA), EC 4.1.2.4
   2-Deoxy-D-ribose 5-phosphate → Acetaldehyde + Glyceraldehyde 3-phosphate  (cytosol)

30. Aldehyde dehydrogenase (acetaldehyde, NAD) (ALDD2x), EC 1.2.1.5
   Acetaldehyde + H2O + NAD+ → Acetate + 2 H+ + NADH  (cytosol)
   Genes: WP_015828385.1 or WP_015828522.1 or WP_015828567.1

31. Aldehyde dehydrogenase (acetaldehyde, NADP) (ALDD2y), EC 1.2.1.5
   Acetaldehyde + H2O + NADP+ → Acetate + 2 H+ + NADPH  (cytosol)
   Genes: WP_015828567.1

32. Formyl-CoA Transferase (FORCT), EC 2.8.3.16
   Formyl-CoA + Oxalate ⇌ Formate + Oxalyl-CoA  (cytosol)
   Genes: WP_015828336.1

33. Galactarate dehydratase (GALCTD), EC 4.2.1.42
   D-Galactarate → 5-Dehydro-4-deoxy-D-glucarate + H2O  (cytosol)
   Genes: WP_015828590.1

34. 5-dehydro-4-deoxyglucarate aldolase (GLCRAL), EC 4.1.2.20
   5-Dehydro-4-deoxy-D-glucarate → 2-Hydroxy-3-oxopropanoate + Pyruvate  (cytosol)
   Genes: WP_015828434.1

35. Tartronate semialdehyde reductase (TRSARr), EC 1.1.1.60
   2-Hydroxy-3-oxopropanoate + H+ + NADH ⇌ (R)-Glycerate + NAD+  (cytosol)
   Genes: WP_015827198.1

36. Galactonate dehydratase (GALCTND), EC 4.2.1.6
   D-Galactonate → 2-Dehydro-3-deoxy-D-galactonate + H2O  (cytosol)
   Genes: WP_015828535.1 or WP_015828609.1

37. 2-dehydro-3-deoxygalactonokinase (DDGALK), EC 2.7.1.58
   2-Dehydro-3-deoxy-D-galactonate + ATP → 2-Dehydro-3-deoxy-D-galactonate 6-phosphate + ADP + H+  (cytosol)

38. Glucuronate isomerase (D-glucuronate) (GUI1), EC 5.3.1.12
   D-Glucuronate ⇌ D-Fructuronate  (cytosol)
   Genes: WP_015828589.1

39. Mannonate oxidoreductase (MANAO), EC 1.1.1.57
   D-Mannonate + NAD+ ⇌ D-Fructuronate + H+ + NADH  (cytosol)
   Genes: WP_015828634.1

40. Glucuronate isomerase (D-galacturonate) (GUI2), EC 5.3.1.12
   D-Galacturonate ⇌ D-Tagaturonate  (cytosol)
   Genes: WP_015828589.1

41. Tagaturonate reductase (TAGURr), EC 1.1.1.58
   D-Altronate + NAD+ ⇌ H+ + NADH + D-Tagaturonate  (cytosol)

42. Hydroxypyruvate reductase (NADH) (HPYRRx), EC 1.1.1.81
   H+ + Hydroxypyruvate + NADH → (R)-Glycerate + NAD+  (cytosol)
   Genes: WP_015828241.1 or WP_015828511.1 or WP_015828871.1 or WP_041301484.1

43. Hydroxypyruvate reductase (NADPH) (HPYRRy), EC 1.1.1.81
   H+ + Hydroxypyruvate + NADPH → (R)-Glycerate + NADP+  (cytosol)
   Genes: WP_015828511.1 or WP_041301484.1

44. Ketoinositol reductase (INOSR)
   Myo-Inositol + NADP+ ⇌ H+ + NADPH + 2-Inosose  (cytosol)
   Genes: WP_015828154.1 or WP_015828232.1

45. B-galactosidase (LACZ), EC 3.2.1.23
   H2O + Lactose → D-Galactose + D-Glucose  (cytosol)
   Genes: WP_015828896.1

46. Galactokinase (GALKr), EC 2.7.1.6
   ATP + D-Galactose ⇌ ADP + Alpha-D-Galactose 1-phosphate + H+  (cytosol)

47. Xylose isomerase (XYLI2), EC 5.3.1.5
   D-Glucose ⇌ D-Fructose  (cytosol)
   Genes: WP_015828648.1

48. Hexokinase (D-fructose:ATP) (HEX7), EC 2.7.1.4
   ATP + D-Fructose → ADP + D-Fructose 6-phosphate + H+  (cytosol)
   Genes: WP_012778251.1

49. B-galactosidase (LACZpp), EC 3.2.1.23
   H2O + Lactose → D-Galactose + D-Glucose  (periplasm)
   Genes: WP_015828286.1 or WP_015828896.1

50. Lactaldehyde dehydrogenase (LCADi), EC 1.2.1.22
   H2O + L-Lactaldehyde + NAD+ → 2 H+ + L-Lactate + NADH  (cytosol)
   Genes: WP_015828385.1 or WP_015828567.1 or WP_015828688.1

51. Lacaldehyde reductase (S-propane-1,2-diol forming) (LCARS), EC 1.1.1.77
   H+ + L-Lactaldehyde + NADH ⇌ (S)-Propane-1,2-diol + NAD+  (cytosol)
   Genes: WP_015827325.1

52. Maltodextrin glucosidase (maltoheptaose) (MLTG5), EC 3.2.1.20
   H2O + Maltoheptaose → D-Glucose + Maltohexaose  (cytosol)
   Genes: WP_015827709.1

53. Maltodextrin glucosidase (maltohexaose) (MLTG4), EC 3.2.1.20
   H2O + Maltohexaose → D-Glucose + Maltopentaose  (cytosol)
   Genes: WP_015827709.1

54. Maltodextrin glucosidase (maltopentaose) (MLTG3), EC 3.2.1.74
   H2O + Maltopentaose → D-Glucose + Maltotetraose  (cytosol)
   Genes: WP_015827709.1

55. Maltodextrin glucosidase (maltotetraose) (MLTG2)
   H2O + Maltotetraose → D-Glucose + Maltotriose  (cytosol)
   Genes: WP_015827709.1

56. Maltodextrin glucosidase (maltotriose) (MLTG1), EC 3.2.1.20
   H2O + Maltotriose → D-Glucose + Maltose  (cytosol)
   Genes: WP_015827709.1

57. Maltose trehalose isomerase (MTI), EC 5.4.99.16
   Trehalose ⇌ Maltose  (cytosol)
   Genes: WP_015827708.1

58. Methylmalonyl-CoA mutase (MMM)
   Succinyl-CoA → (S)-Methylmalonyl-CoA  (cytosol)
   Genes: WP_015827329.1

59. Methylmalonyl-CoA decarboxylase (MMCD), EC 4.1.1.9
   H+ + (S)-Methylmalonyl-CoA → CO2 + Propanoyl-CoA  (cytosol)

60. Methylmalonyl-CoA epimerase (MME), EC 5.1.99.1
   (R)-Methylmalonyl-CoA ⇌ (S)-Methylmalonyl-CoA  (cytosol)
   Genes: WP_015827561.1

61. Methylmalonyl-CoA mutase (MMM2), EC 5.4.99.2
   Succinyl-CoA → (R)-Methylmalonyl-CoA  (cytosol)
   Genes: WP_015827329.1 or (WP_015827584.1 and WP_015827585.1)

62. D-mannonate hydrolyase (MNNH), EC 4.2.1.8
   D-Mannonate → 2-Dehydro-3-deoxy-D-gluconate + H2O  (cytosol)

63. Phosphoglycolate phosphatase (PGLYCP), EC 3.1.3.18
   2-Phosphoglycolate + H2O → Glycolate + Phosphate  (cytosol)
   Genes: WP_015826275.1 or WP_015827689.1 or WP_015827884.1 or WP_015828161.1

64. Phosphoglucomutase (PGMT), EC 5.4.2.5
   D-Glucose 1-phosphate ⇌ D-Glucose 6-phosphate  (cytosol)
   Genes: WP_015828161.1

65. Phosphomannomutase (PMANM), EC 5.4.2.8
   D-Mannose 1-phosphate ⇌ D-Mannose 6-phosphate  (cytosol)
   Genes: WP_015828250.1

66. Sucrose hydrolyzing enzyme (SUCR), EC 3.2.1.48
   H2O + Sucrose → D-Fructose + D-Glucose  (cytosol)
   Genes: WP_015827709.1

67. Taurine dioxygenase (TAUDO), EC 1.14.11.17
   2-Oxoglutarate + O2 + Taurine → Aminoacetaldehyde + CO2 + H+ + Sulfite + Succinate  (cytosol)
   Genes: WP_015828367.1

68. Trehalose-6-phosphate hydrolase (TRE6PH), EC 3.2.1.93
   H2O + Alpha,alpha'-Trehalose 6-phosphate → D-Glucose 6-phosphate + D-Glucose  (cytosol)
   Genes: WP_015828296.1

69. UDPglucose 4-epimerase (UDPG4E), EC 5.1.3.2
   UDPglucose ⇌ UDPgalactose  (cytosol)
   Genes: WP_012778061.1 or WP_012778247.1 or WP_015827971.1 or WP_015828830.1

70. Xylose isomerase (XYLI1), EC 5.3.1.5
   D-Xylose ⇌ D-Xylulose  (cytosol)
   Genes: WP_015828648.1

71. Xylulokinase (XYLK), EC 2.7.1.17
   ATP + D-Xylulose → ADP + H+ + D-Xylulose 5-phosphate  (cytosol)
   Genes: WP_015828647.1

72. Ribose 5-phosphate phosphatase (R5PP)
   H2O + Alpha-D-Ribose 5-phosphate → Phosphate + D-Ribose  (cytosol)

73. Ribokinase (RBK), EC 2.7.1.15
   ATP + D-Ribose → ADP + H+ + Alpha-D-Ribose 5-phosphate  (cytosol)
   Genes: WP_041301610.1